Organism: Candidatus Formimonas warabiya DCMF, genome GCF_002777255.1 (Clostridia); 21 of 24 orthologous groups of one pathway present.

- CysG, Uroporphyrinogen-III C-methyltransferase (COG0007; EC 2.1.1.107): DCMF_RS28095 (WP_148137514.1, 507 aa)
  uroporphyrinogen III + 2 S-adenosyl-L-methionine = precorrin-2 + 2 S-adenosyl-L-homocysteine + H(+)
- CobF, Precorrin-2 methylase (COG2243; EC 2.1.1.130): DCMF_RS28235 (WP_148137541.1, 231 aa)
  precorrin-2 + S-adenosyl-L-methionine = precorrin-3A + S-adenosyl-L-homocysteine + H(+)
- CobJ, Precorrin-3B methylase (COG1010; EC 2.1.1.131): DCMF_RS28250 (WP_148137544.1, 247 aa)
  precorrin-3B + S-adenosyl-L-methionine = precorrin-4 + S-adenosyl-L-homocysteine + 3 H(+)
- CobM, Precorrin-4 methylase (COG2875; EC 2.1.1.133;EC 2.1.1.271): DCMF_RS28240 (WP_148137542.1, 250 aa)
  precorrin-4 + S-adenosyl-L-methionine = precorrin-5 + S-adenosyl-L-homocysteine; Co-precorrin-4 + S-adenosyl-L-methionine = Co-precorrin-5A + S-adenosyl-L-homocysteine + H(+)
- CobK, Precorrin-6x reductase (COG2099; EC 1.3.1.54): DCMF_RS28255 (WP_148137545.1, 253 aa)
  precorrin-6B + NADP(+) = precorrin-6A + NADPH + 2 H(+)
- CobL, Precorrin-6B methylase 1 (COG2241; EC 2.1.1.132): DCMF_RS28225 (WP_148137539.1, 210 aa)
  precorrin-6B + 2 S-adenosyl-L-methionine = precorrin-8X + 2 S-adenosyl-L-homocysteine + CO2 + 3 H(+)
- CobL, Precorrin-6B methylase 2 (COG2242; EC 2.1.1.132): DCMF_RS08055 (WP_148133954.1, 302 aa), DCMF_RS28230 (WP_148137540.1, 199 aa)
  precorrin-6B + 2 S-adenosyl-L-methionine = precorrin-8X + 2 S-adenosyl-L-homocysteine + CO2 + 3 H(+)
- CobH, Precorrin-8X methylmutase CbiC/CobH (COG2082; EC 5.4.99.61): DCMF_RS28215 (WP_148137537.1, 213 aa)
  precorrin-8X + 3 H(+) = hydrogenobyrinate
- CobB, Cobyrinic acid a,c-diamide synthase (COG1797; EC 6.3.5.9;EC6.3.5.11): DCMF_RS23740 (WP_148136720.1, 475 aa), DCMF_RS28210 (WP_148137536.1, 464 aa)
  hydrogenobyrinate + 2 L-glutamine + 2 ATP + 2 H2O = hydrogenobyrinate a,c-diamide + 2 L-glutamate + 2 ADP + 2 phosphate + 2 H(+); cob(II)yrinate + 2 L-glutamine + 2 ATP + 2 H2O = cob(II)yrinate a,c diamide + 2 L-glutamate + 2 ADP + 2 phosphate + 2 H(+)
- CobT2, Cobalamin biosynthesis cobaltochelatase CobT subunit (COG4547; EC 6.6.1.2): DCMF_RS11495 (WP_236860326.1, 4755 aa)
  hydrogenobyrinate a,c-diamide + Co(2+) + ATP + H2O = cob(II)yrinate a,c diamide + ADP + phosphate + 5 H(+)
- BtuR, ATP:corrinoid adenosyltransferase (COG2109; EC 2.5.1.17): DCMF_RS04305 (WP_148137733.1, 179 aa), DCMF_RS12740 (WP_148137885.1, 190 aa), DCMF_RS24855 (WP_148138066.1, 179 aa), DCMF_RS24955 (WP_148136944.1, 179 aa)
  (1) 2 cob(II)alamin + reduced [electron-transfer flavoprotein] + 2 ATP = 2 adenosylcob(III)alamin + 2 triphosphate + oxidized [electron-transfer flavoprotein] + 3 H(+). (2) 2 cob(II)yrinate a,c diamide + reduced [electron-transfer flavoprotein] + 2 ATP = 2 adenosylcob(III)yrinate a,c-diamide + 2 triphosphate + oxidized [electron-transfer flavoprotein] + 3 H(+)
- PduO, Cob(II)alamin adenosyltransferase (COG2096; EC 2.5.1.17): DCMF_RS27370 (WP_214658949.1, 326 aa)
  (1) 2 cob(II)alamin + reduced [electron-transfer flavoprotein] + 2 ATP = 2 adenosylcob(III)alamin + 2 triphosphate + oxidized [electron-transfer flavoprotein] + 3 H(+). (2) 2 cob(II)yrinate a,c diamide + reduced [electron-transfer flavoprotein] + 2 ATP = 2 adenosylcob(III)yrinate a,c-diamide + 2 triphosphate + oxidized [electron-transfer flavoprotein] + 3 H(+)
- CobQ, Cobyric acid synthase (COG1492; EC 6.3.5.10): DCMF_RS28195 (WP_148137534.1, 502 aa)
  adenosylcob(III)yrinate a,c-diamide + 4 L-glutamine + 4 ATP + 4 H2O = adenosylcob(III)yrate + 4 L-glutamate + 4 ADP + 4 phosphate + 4 H(+)
- CbiB, Cobalamin biosynthesis protein CobD/CbiB (COG1270; EC 6.3.1.10): DCMF_RS28200 (WP_148137535.1, 319 aa)
  (1) (R)-1-aminopropan-2-yl phosphate + adenosylcob(III)yrate + ATP = adenosylcob(III)inamide phosphate + ADP + phosphate + H(+). (2) (R)-1-aminopropan-2-ol + adenosylcob(III)yrate + ATP = adenosylcob(III)inamide + ADP + phosphate + H(+)
- CobU, Adenosyl cobinamide kinase/adenosyl cobinamide phosphate guanylyltransferase (COG2087; EC 2.7.7.62;EC 2.7.1.156): DCMF_RS28185 (WP_148137532.1, 186 aa)
  adenosylcob(III)inamide phosphate + GTP + H(+) = adenosylcob(III)inamide-GDP + diphosphate; (1) adenosylcob(III)inamide + GTP = adenosylcob(III)inamide phosphate + GDP + H(+). (2) adenosylcob(III)inamide + ATP = adenosylcob(III)inamide phosphate + ADP + H(+)
- CobS, Cobalamin synthase CobS (adenosylcobinamide-GDP ribazoletransferase) (COG0368; EC 2.7.8.26): DCMF_RS05070 (WP_214659102.1, 249 aa)
  (1) alpha-ribazole + adenosylcob(III)inamide-GDP = adenosylcob(III)alamin + GMP + H(+). (2) alpha-ribazole 5'-phosphate + adenosylcob(III)inamide-GDP = adenosylcob(III)alamin 5'-phosphate + GMP + H(+)
- SirB, Sirohydrochlorin ferrochelatase (COG2138; EC 4.99.1.3): DCMF_RS28080 (WP_148137511.1, 121 aa)
  (1) Co-sirohydrochlorin + 2 H(+) = sirohydrochlorin + Co(2+). (2) Co-precorrin-2 + 3 H(+) = precorrin-2 + Co(2+)
- CbiG, Cobalt-precorrin 5A hydrolase (COG2073; EC 3.7.1.12): DCMF_RS28245 (WP_148137543.1, 351 aa)
  Co-precorrin-5A + H2O = Co-precorrin-5B + acetaldehyde + H(+)
- CbiD, Cobalt-precorrin-5B methyltransferase (COG1903; EC 2.1.1.195): DCMF_RS28220 (WP_148137538.1, 373 aa)
  Co-precorrin-5B + S-adenosyl-L-methionine = Co-precorrin-6A + S-adenosyl-L-homocysteine
- CobT, NaMN:DMB phosphoribosyltransferase (COG2038; EC 2.4.2.21): DCMF_RS28180 (WP_148137531.1, 356 aa)
  5,6-dimethylbenzimidazole + nicotinate beta-D-ribonucleotide = alpha-ribazole 5'-phosphate + nicotinate + H(+)
- CbiZ, Adenosylcobinamide hydrolase (COG1865; EC 3.5.1.90): DCMF_RS24970 (WP_214658889.1, 230 aa), DCMF_RS25025 (WP_148136955.1, 362 aa)
  adenosylcob(III)inamide + H2O = (R)-1-aminopropan-2-ol + adenosylcob(III)yrate
Not found in this genome: CobN (COG1429), CobY (COG2266), CbiK (COG4822)

Pathway or system: Cobalamine/B12 biosynthesis.
